Thiamine diphosphate biosynthesis in Peribacillus muralis

Class: Cofactor biosynthesis. Proteins placed by automatic annotation (unreviewed entries).

Sub-pathway: 4-methyl-5-(2-phosphoethyl)-thiazole from 5-(2-hydroxyethyl)-4-methylthiazole
Step 1 of 1: hydroxyethylthiazole kinase (EC 2.7.1.50). Genes: thiM (ABE28_006605, A0A1B3XLB7)
  5-(2-hydroxyethyl)-4-methylthiazole + ATP = 4-methyl-5-(2-phosphooxyethyl)-thiazole + ADP + H(+) [RHEA:24212]

Sub-pathway: thiamine phosphate from 4-amino-2-methyl-5-diphosphomethylpyrimidine and 4-methyl-5-(2-phosphoethyl)-thiazole
Step 1 of 1: thiamine phosphate synthase (EC 2.5.1.3). Genes: thiE (ABE28_006600, A0A1B3XLE1)
  2-(2-carboxy-4-methylthiazol-5-yl)ethyl phosphate + 4-amino-2-methyl-5-(diphosphooxymethyl)pyrimidine + 2 H(+) = thiamine phosphate + CO2 + diphosphate [RHEA:47848]
  4-methyl-5-(2-phosphooxyethyl)-thiazole + 4-amino-2-methyl-5-(diphosphooxymethyl)pyrimidine + H(+) = thiamine phosphate + diphosphate [RHEA:22328]
  2-[(2R,5Z)-2-carboxy-4-methylthiazol-5(2H)-ylidene]ethyl phosphate + 4-amino-2-methyl-5-(diphosphooxymethyl)pyrimidine + 2 H(+) = thiamine phosphate + CO2 + diphosphate [RHEA:47844]

Not placed at a step:
Member: glycine oxidase (EC 1.4.3.19). Genes: ABE28_010670 (A0A1B3XNN0)
  glycine + O2 + H2O = glyoxylate + H2O2 + NH4(+) [RHEA:11532]
Member: tRNA uracil 4-sulfurtransferase (EC 2.8.1.4). Genes: thiI (ABE28_017225, A0A1B3XSB7)
  [ThiI sulfur-carrier protein]-S-sulfanyl-L-cysteine + a uridine in tRNA + 2 reduced [2Fe-2S]-[ferredoxin] + ATP + H(+) = [ThiI sulfur-carrier protein]-L-cysteine + a 4-thiouridine in tRNA + 2 oxidized [2Fe-2S]-[ferredoxin] + AMP + diphosphate [RHEA:24176]
  [ThiS sulfur-carrier protein]-C-terminal Gly-Gly-AMP + S-sulfanyl-L-cysteinyl-[cysteine desulfurase] + AH2 = [ThiS sulfur-carrier protein]-C-terminal-Gly-aminoethanethioate + L-cysteinyl-[cysteine desulfurase] + A + AMP + 2 H(+) [RHEA:43340]
Member: phosphomethylpyrimidine synthase (EC 4.1.99.17). Genes: thiC (ABE28_003810, A0A1B3XJT8)
  5-amino-1-(5-phospho-beta-D-ribosyl)imidazole + S-adenosyl-L-methionine = 4-amino-2-methyl-5-(phosphooxymethyl)pyrimidine + CO + 5'-deoxyadenosine + formate + L-methionine + 3 H(+) [RHEA:24840]
Member: thiazole synthase (EC 2.8.1.10). Genes: thiG (ABE28_010680, A0A1B3XNL8)
  [ThiS sulfur-carrier protein]-C-terminal-Gly-aminoethanethioate + 2-iminoacetate + 1-deoxy-D-xylulose 5-phosphate = [ThiS sulfur-carrier protein]-C-terminal Gly-Gly + 2-[(2R,5Z)-2-carboxy-4-methylthiazol-5(2H)-ylidene]ethyl phosphate + 2 H2O + H(+) [RHEA:26297]
Member: aminopyrimidine aminohydrolase (EC 3.5.99.2). Genes: ABE28_006620 (A0A1B3XLC3), ABE28_010645 (A0A1B3XNR7)
  4-amino-5-aminomethyl-2-methylpyrimidine + H2O = 4-amino-5-hydroxymethyl-2-methylpyrimidine + NH4(+) [RHEA:31799]
  thiamine + H2O = 5-(2-hydroxyethyl)-4-methylthiazole + 4-amino-5-hydroxymethyl-2-methylpyrimidine + H(+) [RHEA:17509]
